UMP biosynthesis via salvage pathway in Pseudocercospora fuligena

Class: Pyrimidine metabolism. Proteins placed by automatic annotation (unreviewed entries).

Sub-pathway: UMP from uridine
Step 1 of 1: uridine/cytidine kinase (EC 2.7.1.48). Genes: HII31_04504 (A0A8H6RN30)
  cytidine + ATP = CMP + ADP + H(+) [RHEA:24674]
  uridine + ATP = UMP + ADP + H(+) [RHEA:16825]
